A KEGG organism pathway
Organism: Muscardinus avellanarius (hazel dormouse)
Projected from a reference pathway through KEGG orthologs, so not all of it need apply to this organism.
Only part of this genome's gene assignments is listed here.

Reactions
- L-Asparagine => L-Asparaginyl-tRNA(Asn). ATP + L-Asparagine + tRNA(Asn) <=> AMP + Diphosphate + L-Asparaginyl-tRNA(Asn) (R03648, EC 6.1.1.22). Catalysed by asparaginyl-tRNA synthetase: NARS2 (308268210), NARS1 (308275902).
- L-Asparaginyl-tRNA(Asn) => L-Aspartyl-tRNA(Asn). L-Asparaginyl-tRNA(Asn) + L-Glutamate + Orthophosphate + ADP <=> L-Aspartyl-tRNA(Asn) + L-Glutamine + ATP + H2O (R04212, EC 6.3.5.6). Catalysed by aspartyl-tRNA(Asn)/glutamyl-tRNA(Gln) amidotransferase subunit B: GATB (308263937).
- L-Glutamine => Glutaminyl-tRNA. ATP + L-Glutamine + tRNA(Gln) <=> AMP + Diphosphate + Glutaminyl-tRNA (R03652, EC 6.1.1.18). Catalysed by glutaminyl-tRNA synthetase: QARS1 (308263831).
- Glutaminyl-tRNA => L-Glutamyl-tRNA(Gln). Glutaminyl-tRNA + L-Glutamate + Orthophosphate + ADP <=> L-Glutamyl-tRNA(Gln) + L-Glutamine + ATP + H2O (R03905, EC 6.3.5.7). Catalysed by aspartyl-tRNA(Asn)/glutamyl-tRNA(Gln) amidotransferase subunit B: GATB.
- Glycine => Glycyl-tRNA(Gly). ATP + Glycine + tRNA(Gly) <=> AMP + Diphosphate + Glycyl-tRNA(Gly) (R03654, EC 6.1.1.14). Catalysed by glycyl-tRNA synthetase: GARS1 (308267196).
- L-Lysine => L-Lysyl-tRNA. ATP + L-Lysine + tRNA(Lys) <=> AMP + Diphosphate + L-Lysyl-tRNA (R03658, EC 6.1.1.6). Catalysed by lysyl-tRNA synthetase, class II: KARS1 (308267950).
- L-Proline => L-Prolyl-tRNA(Pro). ATP + L-Proline + tRNA(Pro) <=> AMP + Diphosphate + L-Prolyl-tRNA(Pro) (R03661, EC 6.1.1.15). Catalysed by prolyl-tRNA synthetase: PARS2 (308260901); bifunctional glutamyl/prolyl-tRNA synthetase: EPRS1 (308265490).
- L-Glutamate => L-Glutamyl-tRNA(Glu). tRNA(Glu) + L-Glutamate + ATP <=> L-Glutamyl-tRNA(Glu) + Diphosphate + AMP (R05578, EC 6.1.1.17). Catalysed by glutamyl-tRNA synthetase: EARS2 (308267513); bifunctional glutamyl/prolyl-tRNA synthetase: EPRS1.
- O-Phosphoseryl-tRNA(Sec) => L-Selenocysteinyl-tRNA(Sec). O-Phosphoseryl-tRNA(Sec) + Selenophosphoric acid + H2O <=> L-Selenocysteinyl-tRNA(Sec) + 2 Orthophosphate (R08224, EC 2.9.1.2). Catalysed by O-phospho-L-seryl-tRNASec:L-selenocysteinyl-tRNA synthase: SEPSECS (308264615).

The pathway described above: Aminoacyl-tRNA biosynthesis - Muscardinus avellanarius (hazel dormouse)
KEGG pathway mave00970
Class: Genetic Information Processing > Translation
